L-phenylalanine degradation in Bordetella genomosp. 2

Class: Amino-acid degradation. Proteins placed by automatic annotation (unreviewed entries).

Sub-pathway: acetoacetate and fumarate from L-phenylalanine
Step 4 of 6: homogentisate 1,2-dioxygenase (EC 1.13.11.5). Genes: hmgA (CAL24_19340, A0A261VH17)
  homogentisate + O2 = 4-maleylacetoacetate + H(+) [RHEA:15449]

Not placed at a step:
Other members. Genes: CAL24_19345 (A0A261VE91), CAL24_15025 (A0A261VQV8)
